Organism: Cucumis sativus L.
Source: MapMan bin assignment (PLAZA 5.0)

Genes assigned to this bin (1):
- CsaV3_6G050600

MapMan bin: Cellular respiration > oxidative phosphorylation > ATP synthase complex > assembly > chaperone (ATP11)
Identifier: 2.4.6.3.2
Parent bin: Cellular respiration > oxidative phosphorylation > ATP synthase complex > assembly
